A KEGG organism pathway
Organism: Nostocales cyanobacterium HT-58-2 (Prokaryotes > Bacteria > Cyanobacteriota > unclassified Nostocales)
Derived from the reference map by orthology, which does not show that the pathway is active here.

Reaction sequence 1:
Step 1: Triacylglycerol => 1,2-Diacyl-sn-glycerol. Triacylglycerol + H2O <=> 1,2-Diacyl-sn-glycerol + Fatty acid (R02250, EC 3.1.1.3). Catalysed by triacylglycerol lipase: BZZ01_27215.
Step 2: 1,2-Diacyl-sn-glycerol => 1-Acylglycerol. 1,2-Diacyl-sn-glycerol + H2O <=> 1-Acylglycerol + Fatty acid (R02687, EC 3.1.1.3). Catalysed by triacylglycerol lipase: BZZ01_27215.
Step 3: 1-Acylglycerol => Glycerol. 1-Acylglycerol + H2O <=> Glycerol + Fatty acid (R01351, EC 3.1.1.23). Catalysed by acylglycerol lipase: BZZ01_16275.

Reaction sequence 2:
Step 1: D-Glucose 1-phosphate => UDP-glucose. UTP + D-Glucose 1-phosphate <=> Diphosphate + UDP-glucose (R00289, EC 2.7.7.9). Catalysed by UTP---glucose-1-phosphate uridylyltransferase: BZZ01_31510.
Step 2: UDP-glucose => UDP-6-sulfoquinovose. UDP-glucose + Sulfite <=> UDP-6-sulfoquinovose + H2O (R05775, EC 3.13.1.1). Catalysed by UDP-sulfoquinovose synthase: BZZ01_23680.
Step 3: UDP-6-sulfoquinovose + 1,2-Diacyl-sn-glycerol => Sulfoquinovosyldiacylglycerol. UDP-6-sulfoquinovose + 1,2-Diacyl-sn-glycerol <=> Sulfoquinovosyldiacylglycerol + UDP (R06867). Catalysed by sulfoquinovosyltransferase: BZZ01_23675.

Reaction sequence 3 (genes listed for only part of it):
Step 1: sn-Glycerol 3-phosphate => 1-Acyl-sn-glycerol 3-phosphate. Reaction R00851. No gene is listed for this step.
Step 2: 1-Acyl-sn-glycerol 3-phosphate => Phosphatidate. Phosphatidate + CoA <=> 1-Acyl-sn-glycerol 3-phosphate + Acyl-CoA (R02241, EC 2.3.1.51). Catalysed by 1-acyl-sn-glycerol-3-phosphate acyltransferase: BZZ01_27955.
Step 3: Phosphatidate => 1,2-Diacyl-sn-glycerol. Reaction R02239. No gene is listed for this step.
Step 4: 1,2-Diacyl-sn-glycerol => Triacylglycerol. Triacylglycerol + CoA <=> 1,2-Diacyl-sn-glycerol + Acyl-CoA (R02251, EC 2.3.1.20). Catalysed by diacylglycerol/phytol O-acyltransferase: BZZ01_07665.

Further reactions:
Glycerol => sn-Glycerol 3-phosphate. ATP + Glycerol <=> ADP + sn-Glycerol 3-phosphate (R00847, EC 2.7.1.30). Catalysed by glycerol kinase: BZZ01_11840.
Acyl phosphate + sn-Glycerol 3-phosphate => 1-Acyl-sn-glycerol 3-phosphate. Acyl phosphate + sn-Glycerol 3-phosphate <=> 1-Acyl-sn-glycerol 3-phosphate + Orthophosphate (R12241, EC 2.3.1.275). Catalysed by acyl phosphate:glycerol-3-phosphate acyltransferase: BZZ01_22270.
1,2-Diacyl-sn-glycerol => Phosphatidate. ATP + 1,2-Diacyl-sn-glycerol <=> ADP + Phosphatidate (R02240, EC 2.7.1.107). Catalysed by diacylglycerol kinase (ATP): BZZ01_31380.
1,2-Diacyl-sn-glycerol => 3-D-Glucosyl-1,2-diacylglycerol. UDP-glucose + 1,2-Diacyl-sn-glycerol <=> UDP + 3-D-Glucosyl-1,2-diacylglycerol (R02689, EC 2.4.1.336). Catalysed by 1,2-diacylglycerol 3-beta-glucosyltransferase: BZZ01_07230.
Glycerone => Glycerone phosphate. Phosphoenolpyruvate + Glycerone <=> Pyruvate + Glycerone phosphate (R01012, EC 2.7.1.121). Catalysed by phosphoenolpyruvate---glycerone phosphotransferase subunit DhaK: BZZ01_32645; phosphoenolpyruvate---glycerone phosphotransferase subunit DhaL: BZZ01_32640.
D-Glyceraldehyde <=> D-Glycerate. D-Glyceraldehyde + NAD+ + H2O <=> D-Glycerate + NADH + H+ (R01752, EC 1.2.1.3). Catalysed by aldehyde dehydrogenase (NAD+): BZZ01_17925.
D-Glycerate => 3-Phospho-D-glycerate. ATP + D-Glycerate <=> ADP + 3-Phospho-D-glycerate (R01514, EC 2.7.1.31). Catalysed by D-glycerate 3-kinase: BZZ01_14530.
Acyl-[acyl-carrier protein] => Acyl phosphate. Acyl-[acyl-carrier protein] + Orthophosphate <=> Acyl phosphate + Acyl-carrier protein (R12240, EC 2.3.1.274). Catalysed by phosphate acyltransferase: BZZ01_27940.

This pathway is Glycerolipid metabolism - Nostocales cyanobacterium HT-58-2.
KEGG pathway ncn00561
Class: Metabolism > Lipid metabolism

Modules complete in this genome:
Acylglycerol degradation (M00098)
Sulfoquinovosyldiacylglycerol (SQDG) biosynthesis, glucose-1P => SQDG (M01048)
